(R)-pantothenate biosynthesis in Zoogloea ramigera

Class: Cofactor biosynthesis. Proteins placed by automatic annotation (unreviewed entries).

Sub-pathway: (R)-pantoate from 3-methyl-2-oxobutanoate
Step 1 of 2: 3-methyl-2-oxobutanoate hydroxymethyltransferase (EC 2.1.2.11). Genes: panB (ZRA01_16710, A0A4Y4CRQ4)
  (6R)-5,10-methylene-5,6,7,8-tetrahydrofolate + 3-methyl-2-oxobutanoate + H2O = 2-dehydropantoate + (6S)-5,6,7,8-tetrahydrofolate [RHEA:11824]
Step 2 of 2: 2-dehydropantoate 2-reductase (EC 1.1.1.169). Genes: ZRA01_23900 (A0A4Y4CZ51)
  (R)-pantoate + NADP(+) = 2-dehydropantoate + NADPH + H(+) [RHEA:16233]

Sub-pathway: (R)-pantothenate from (R)-pantoate and beta-alanine
Step 1 of 1: pantoate--beta-alanine ligase (AMP-forming) (EC 6.3.2.1). Genes: panC (ZRA01_16700, A0A4Y4CX36)
  (R)-pantoate + beta-alanine + ATP = (R)-pantothenate + AMP + diphosphate + H(+) [RHEA:10912]
